Proteasome - Dalotia coriaria (greenhouse rove beetle)
KEGG pathway dcor03050
Organism: Dalotia coriaria (greenhouse rove beetle) (Eukaryotes > Animals > Insects > Coleoptera)
The steps and any description are KEGG's general ones. This genome's genes are matched to them by orthology.
Only part of this genome's gene assignments is listed here.
Class: Genetic Information Processing > Folding, sorting and degradation

[Genes]
135794015: proteasome subunit alpha type-1-like [K02725; EC 3.4.25.1]
135802255: proteasome subunit alpha type-1-like [K02725; EC 3.4.25.1]
Prosalpha2 (135800440): (RefSeq) proteasome subunit alpha type-2 [K02726; EC 3.4.25.1]
Prosalpha7 (135791969): (RefSeq) proteasome subunit alpha type-3 [K02727; EC 3.4.25.1]
135799031: proteasome subunit alpha type-4-like [K02728; EC 3.4.25.1]
135801795: proteasome subunit alpha type-4-like [K02728; EC 3.4.25.1]
135798711: proteasome subunit alpha type-5-like [K02729; EC 3.4.25.1]
135801962: proteasome subunit alpha type-5-like [K02729; EC 3.4.25.1]
135800922: proteasome subunit alpha type-6-like [K02730; EC 3.4.25.1]
Prosalpha4 (135796705): (RefSeq) proteasome subunit alpha type-7-1 [K02731; EC 3.4.25.1]
Prosbeta6 (135794053): (RefSeq) proteasome subunit beta type-1 [K02732; EC 3.4.25.1]
135798320: 20S proteasome subunit beta 4 [K02734; EC 3.4.25.1]
Prosbeta3 (135795809): (RefSeq) proteasome subunit beta type-3 [K02735; EC 3.4.25.1]
Prosbeta5 (135798205): (RefSeq) proteasome subunit beta type-5 [K02737; EC 3.4.25.1]
Prosbeta1 (135798345): (RefSeq) proteasome subunit beta type-6 [K02738; EC 3.4.25.1]
Prosbeta2 (135796379): (RefSeq) proteasome subunit beta type-7 [K02739; EC 3.4.25.1]
Rpn1 (135797090): 26S proteasome regulatory subunit N1 [K03028]
Rpn11 (135798666): 26S proteasome regulatory subunit N11 [K03030]
Rpn12 (135792705): 26S proteasome regulatory subunit N12 [K03031]
Rpn2 (135797003): 26S proteasome regulatory subunit N2 [K03032]
Rpn3 (135796743): 26S proteasome regulatory subunit N3 [K03033]
Rpn5 (135792609): 26S proteasome regulatory subunit N5 [K03035]
Rpn6 (135803961): 26S proteasome regulatory subunit N6 [K03036]
Rpn7 (135789715): 26S proteasome regulatory subunit N7 [K03037]
Rpn8 (135796494): 26S proteasome regulatory subunit N8 [K03038]
Rpn9 (135803475): 26S proteasome regulatory subunit N9 [K03039]
Rpt1 (135798951): 26S proteasome regulatory subunit T1 [K03061]
Rpt2 (135799726): 26S proteasome regulatory subunit T2 [K03062]
135791515: 26S proteasome regulatory subunit T3 [K03063]
Rpt4 (135794558): 26S proteasome regulatory subunit T4 [K03064]
Rpt5 (135798446): 26S proteasome regulatory subunit T5 [K03065]
Rpt6 (135789913): 26S proteasome regulatory subunit T6 [K03066]
135799897: 26S proteasome regulatory subunit N13 [K06691]
PI31 (135791506): proteasome inhibitor subunit 1 (PI31) [K06700]
